A KEGG organism pathway
Organism: Ottowia oryzae (Prokaryotes > Bacteria > Betaproteobacteria > Ottowia)
Derived from the reference map by orthology, which does not show that the pathway is active here.

[Reactions]
  Succinate + Quinone => Fumarate + Hydroquinone. Quinone + Succinate <=> Hydroquinone + Fumarate (R02164, EC 1.3.5.1). Catalysed by succinate dehydrogenase flavoprotein subunit: C6570_08465; succinate dehydrogenase iron-sulfur subunit: sdhB (C6570_08460); succinate dehydrogenase cytochrome b subunit: sdhC (C6570_08475); succinate dehydrogenase membrane anchor subunit: sdhD (C6570_08470).
  Ubiquinone + NADH + H+ => Ubiquinol + NAD+. Ubiquinone + NADH + H+ + 4 H+ <=> Ubiquinol + NAD+ + 4 H+ (R11945, EC 7.1.1.2). Catalysed by NADH-quinone oxidoreductase subunit A: C6570_09540; NADH-quinone oxidoreductase subunit B: C6570_09545; NADH-quinone oxidoreductase subunit C: C6570_09550; NADH-quinone oxidoreductase subunit D: C6570_09555; NADH-quinone oxidoreductase subunit E: C6570_09560; NADH-quinone oxidoreductase subunit F: C6570_09565; NADH-quinone oxidoreductase subunit G: C6570_09570; NADH-quinone oxidoreductase subunit H: C6570_09575; NADH-quinone oxidoreductase subunit I: C6570_09580; NADH-quinone oxidoreductase subunit J: C6570_09585; NADH-quinone oxidoreductase subunit K: C6570_09590; NADH-quinone oxidoreductase subunit L: C6570_09595; NADH-quinone oxidoreductase subunit M: C6570_09600; NADH-quinone oxidoreductase subunit N: C6570_09605.

[Other genes on the map]
  C6570_06695: FAD-dependent oxidoreductase [K03885; EC 1.6.5.9]
  petA (C6570_17575): ubiquinol-cytochrome c reductase iron-sulfur subunit [K00411; EC 7.1.1.8]
  C6570_17570: cytochrome b [K00412]
  C6570_17565: cytochrome c1 [K00413]
  C6570_06465: protoheme IX farnesyltransferase [K02257; EC 2.5.1.141]
  cyoD (C6570_09475): cytochrome o ubiquinol oxidase subunit IV [K02300]
  C6570_06440: cytochrome c oxidase subunit 3 [K02276; EC 7.1.1.9]
  ctaD (C6570_06425): cytochrome c oxidase subunit I [K02274; EC 7.1.1.9]
  coxB (C6570_06420): cytochrome c oxidase subunit II [K02275; EC 7.1.1.9]
  C6570_06430: cytochrome c oxidase assembly protein [K02258]
  C6570_06460: heme A synthase [K02259; EC 1.17.99.9]
  ccoN (C6570_09000): cytochrome-c oxidase, cbb3-type subunit I [K00404; EC 7.1.1.9]
  ccoO (C6570_09005): cytochrome-c oxidase, cbb3-type subunit II [K00405]
  C6570_09010: CcoQ/FixQ family Cbb3-type cytochrome c oxidase assembly chaperone [K00407]
  ccoP (C6570_09015): cytochrome-c oxidase, cbb3-type subunit III [K00406]
  cyoC (C6570_09480): cytochrome o ubiquinol oxidase subunit III [K02299]
  cyoB (C6570_09485): cytochrome o ubiquinol oxidase subunit I [K02298; EC 7.1.1.3]
  cyoA (C6570_09490): ubiquinol oxidase subunit II [K02297; EC 7.1.1.3]
  C6570_16125: cytochrome ubiquinol oxidase subunit I [K00425; EC 7.1.1.7]
  cydB (C6570_16130): cytochrome d ubiquinol oxidase subunit II [K00426; EC 7.1.1.7]
  C6570_03250: hypothetical protein [K08738]
  C6570_08940: cytochrome C' [K08738]
  C6570_02290: F0F1 ATP synthase subunit alpha [K02111; EC 7.1.2.2, 7.2.2.1]
  atpD (C6570_02280): F0F1 ATP synthase subunit beta [K02112; EC 7.1.2.2, 7.2.2.1]
  C6570_02285: F0F1 ATP synthase subunit gamma [K02115]
  C6570_02295: F0F1 ATP synthase subunit delta [K02113]
  C6570_02275: F0F1 ATP synthase subunit epsilon [K02114]
  C6570_02310: F0F1 ATP synthase subunit A [K02108]
  C6570_02300: F0F1 ATP synthase subunit B [K02109]
  C6570_02305: F0F1 ATP synthase subunit C [K02110]
  C6570_14405: inorganic diphosphatase [K01507; EC 3.6.1.1]
  ppk1 (C6570_15645): polyphosphate kinase 1 [K00937; EC 2.7.4.1]
  ppk2 (C6570_06560): polyphosphate kinase 2 [K22468; EC 2.7.4.34]
  ppk2 (C6570_10115): polyphosphate kinase 2 [K22468; EC 2.7.4.34]

The pathway described above: Oxidative phosphorylation - Ottowia oryzae
KEGG pathway otk00190
Class: Metabolism > Energy metabolism

[Modules complete in this genome]
  Cytochrome c oxidase, cbb3-type (M00156)
  NADH:quinone oxidoreductase, prokaryotes (M00144)
  Succinate dehydrogenase, prokaryotes (M00149)
  Cytochrome bc1 complex respiratory unit (M00151)
  Cytochrome c oxidase, prokaryotes (M00155)
  Cytochrome o ubiquinol oxidase (M00417)
  F-type ATPase, prokaryotes and chloroplasts (M00157)
